Organism: Aegilops tauschii
Source: MapMan bin assignment (PLAZA 5.0)

Genes assigned to this bin (1):
- AET7Gv21272900

MapMan bin: Coenzyme metabolism > coenzyme A biosynthesis > phosphopantothenoylcysteine synthetase
Identifier: 7.4.3
Parent bin: Coenzyme metabolism > coenzyme A biosynthesis
